Organism: Humulus lupulus
Source: HopCyc enzyme list, placed on PMN pathways by enzyme name (computationally predicted pathway/genome database)

Steps:
1. a 1-phosphatidyl-1D-myo-inositol 4,5-bisphosphate + H2O => a 1-phosphatidyl-1D-myo-inositol 5-phosphate + phosphate (EC 3.1.3.78)
   no enzyme is linked to this step in the database
   follows step 3
2. 1-phosphatidyl-1D-myo-inositol 3,5-bisphosphate + H2O => a 1-phosphatidyl-1D-myo-inositol 5-phosphate + phosphate (EC 3.1.3.95)
   enzyme: phosphatidylinositol-3,5-bisphosphate 3-phosphatase, encoded by 001405F.G26, 006569F.G8
3. a 1-phosphatidyl-1D-myo-inositol 5-phosphate + ATP => a 1-phosphatidyl-1D-myo-inositol 4,5-bisphosphate + ADP + H+ (EC 2.7.1.149)
   no enzyme is linked to this step in the database
   follows step 1
4. a 1-phosphatidyl-1D-myo-inositol 4,5-bisphosphate + H2O => a 1,2-diacyl-sn-glycerol + D-myo-inositol (1,4,5)-trisphosphate + H+ (EC 3.1.4.11)
   enzyme: 1-phosphatidylinositol-4,5-bisphosphate phosphodiesterase, encoded by 006761F.G3, 000190F.G1, 003199F.G17, 000530F.G2, 009543F.G3, 005279F.G8, 007263F.G5, 001487F.G3, 002118F.G20, 000190F.G2, 006416F.G1

Genes (13): 001405F.G26, 006569F.G8, 006761F.G3, 000190F.G1, 003199F.G17, 000530F.G2, 009543F.G3, 005279F.G8, 007263F.G5, 001487F.G3, 002118F.G20, 000190F.G2, 006416F.G1

The pathway described above is: D-myo-inositol-5-phosphate metabolism

Identifier: PWY-6367
Pathway class: Cyclitol Biosynthesis; Phospholipid Biosynthesis
Linked pathways: 1-phosphatidyl-1D-myo-inositol 3,5-bisphosphate -> 3-phosphoinositide biosynthesis; D-myo-inositol (1,4,5)-trisphosphate -> D-myo-inositol (1,4,5)-trisphosphate degradation -> D-myo-inositol (1,3,4)-trisphosphate biosynthesis
Evidence in the reference record: experimental
References: PMID 18774718

Summary (from the reference record of this pathway):
General Background myo-Inositol-containing phospholipids play an important role in the control of cellular functions within eukaryotic cells, being part of the intracellular signal transductions pathways from various regulators, including hormones, neurotransmitters, growth factors, and serum [PMID 164246]. When these regulators interact with their receptors in cell membranes, they induce the hydrolysis of certain phosphoinositides to produce second messenger molecules. phosphatidylinositol 5-phosphate was discovered in 1997 in mammalian fibroblasts as a source for phosphatidylinositol 4,5-bisphosphate [PMID 9367159], and is still considered the least-characterized member of the phosphoinositol family. It is believed to play a role as a regulator of membrane trafficking [PMID 18774718]. The best established pathway for the synthesis of phosphatidylinositol 5-phosphate is the dephosphorylation of 1-phosphatidyl-1D-myo-inositol 3,5-bisphosphate, catalyzed by a number of myotubularin-related phosphatases, such as MTMR3 [PMID 11676921] and MTMR14 [PMID 17008356]. Another source for the compound is the removal of the 4-phosphate group from a 1-phosphatidyl-1D-myo-inositol 4,5-bisphosphate by either of two dedicated phsphatases, encoded by TMEM55A and TMEM55B [PMID 16365287]. It has been shown that phosphatidylinositol 5-phosphate is phosphorylated to a 1-phosphatidyl-1D-myo-inositol 4,5-bisphosphate by phosphatidylinositol-5-phosphate 4-kinase, encoded by PIP4K2A [PMID 9367159]. However, the concentration of phosphatidylinositol 5-phosphate in the cell is very low (about 2% of phosphatidylinositol 4-phosphate), and thus it is unlikely that its main role is as a source of a 1-phosphatidyl-1D-myo-inositol 4,5-bisphosphate biosynthesis. However, the exact role of this compound in the cell is still unknown.
